# ABC transporters - Geomonas subterranea
KEGG pathway gsub02010
Organism: Geomonas subterranea (Prokaryotes > Bacteria > Thermodesulfobacteriota > Geomonas)
The steps and any description are KEGG's general ones. This genome's genes are matched to them by orthology.
Class: Environmental Information Processing > Membrane transport

[Interactions and regulation (reference wiring, genes placed by orthology)]
- Sulfate/Thiosulfate is linked to the complex of KP001_02345 [cysA] + cysW + cysT (relation type not given).
- Orthophosphate is linked to the complex of pstB + pstA + pstC + pstS group (pstS, KP001_10690 [pstS], KP001_11870 [pstS], KP001_12935 [pstS], KP001_16455 [pstS], KP001_18950 [pstS], KP001_18955 [pstS]) (relation type not given).
- Tungstate is linked to the complex of KP001_03455 [tupC] + KP001_03450 [tupB] + KP001_03445 [tupA] (relation type not given).
- Nitrate/Nitrite/Cyanate is linked to KP001_02360 [nrtD] (relation type not given).
- Lipopolysaccharide is linked to the complex of KP001_21525 [wzt] + KP001_07390 [wzm] (relation type not given).
- Teichoic acid is linked to KP001_21530 [tagG] (relation type not given).
- Alkanesulfonate is linked to the complex of KP001_09050 [ssuB] + KP001_02425 [ssuC]/KP001_09055 [ssuC] + KP001_02370 [ssuA] group (KP001_02370 [ssuA], KP001_02375 [ssuA], KP001_02420 [ssuA], KP001_09060 [ssuA]) (relation type not given).
- Lipo-oligosaccharide is linked to KP001_16660 [nodJ] (relation type not given).
- Molybdate is linked to the complex of modF + modC + modB + modA (relation type not given).
- Lipoprotein is linked to the complex of KP001_20160 [lolD] + KP001_20155 [lolC_E_F] (relation type not given).
- Lipopolysaccharide is linked to the complex of lptB + lptG + lptF (relation type not given).
- L-Valine/L-Leucine/L-Isoleucine is linked to the complex of KP001_04150 [livF]/KP001_05360 [livF]/KP001_14925 [livF] + KP001_04145 [livG]/KP001_05355 [livG]/KP001_14920 [livG] + KP001_04140 [livM]/KP001_05350 [livM]/KP001_14915 [livM] + KP001_04135 [livH]/KP001_05345 [livH]/KP001_14910 [livH] + KP001_04100 [livK] group (KP001_04100 [livK], KP001_05335 [livK], KP001_05340 [livK], KP001_14905 [livK]) (relation type not given).
- Phospholipid is linked to the complex of KP001_10445 [mlaF] + KP001_08310 [mlaE] + KP001_08305 [mlaD] (relation type not given).
- Zinc cation is linked to the complex of KP001_19190 [znuC] + KP001_19195 [znuB] + KP001_19185 [znuA] (relation type not given).
- Cobalt ion is linked to the complex of cbiQ + KP001_05140 [cbiM]/KP001_18035 [cbiM] + KP001_05150 [cbiO]/KP001_18050 [cbiO] (relation type not given).
- Nickel is linked to the complex of cbiQ + KP001_05140 [cbiM]/KP001_18035 [cbiM] + KP001_05150 [cbiO]/KP001_18050 [cbiO] (relation type not given).

[Genes]
- KP001_02095: sulfate ABC transporter substrate-binding protein [K23163]
- cysT (KP001_02335): sulfate ABC transporter permease subunit CysT [K02046]
- cysW (KP001_02340): sulfate ABC transporter permease subunit CysW [K02047]
- KP001_02345: sulfate/molybdate ABC transporter ATP-binding protein [K02045; EC 7.3.2.3]
- KP001_03445: substrate-binding domain-containing protein [K05772]
- KP001_03450: ABC transporter permease [K05773]
- KP001_03455: ABC transporter ATP-binding protein [K06857; EC 7.3.2.6]
- KP001_02360: ABC transporter ATP-binding protein [K15579]
- KP001_02370: ABC transporter substrate-binding protein [K15553]
- KP001_02375: ABC transporter substrate-binding protein [K15553]
- KP001_02420: ABC transporter substrate-binding protein [K15553]
- KP001_09060: ABC transporter substrate-binding protein [K15553]
- KP001_02425: ABC transporter permease subunit [K15554]
- KP001_09055: ABC transporter permease [K15554]
- KP001_09050: ABC transporter ATP-binding protein [K15555; EC 7.6.2.14]
- modA (KP001_14530): molybdate ABC transporter substrate-binding protein [K02020]
- modB (KP001_06390): molybdate ABC transporter permease subunit [K02018]
- modC (KP001_06385): molybdenum ABC transporter ATP-binding protein [K02017; EC 7.3.2.5]
- modF (KP001_02880): molybdate ABC transporter ATP-binding protein ModF [K05776]
- KP001_08305: MCE family protein [K02067]
- KP001_08310: ABC transporter permease [K02066]
- KP001_10445: ABC transporter ATP-binding protein [K02065]
- pstS (KP001_03515): phosphate ABC transporter substrate-binding protein PstS [K02040]
- KP001_10690: substrate-binding domain-containing protein [K02040]
- KP001_11870: substrate-binding domain-containing protein [K02040]
- KP001_12935: substrate-binding domain-containing protein [K02040]
- KP001_16455: substrate-binding domain-containing protein [K02040]
- KP001_18950: substrate-binding domain-containing protein [K02040]
- KP001_18955: substrate-binding domain-containing protein [K02040]
- pstS (KP001_19005): phosphate ABC transporter substrate-binding protein PstS [K02040]
- pstC (KP001_03535): phosphate ABC transporter permease subunit PstC [K02037]
- pstA (KP001_03530): phosphate ABC transporter permease PstA [K02038]
- pstB (KP001_03525): phosphate ABC transporter ATP-binding protein PstB [K02036; EC 7.3.2.1]
- KP001_04100: ABC transporter substrate-binding protein [K01999]
- KP001_05335: ABC transporter substrate-binding protein [K01999]
- KP001_05340: ABC transporter substrate-binding protein [K01999]
- KP001_14905: amino acid ABC transporter substrate-binding protein [K01999]
- KP001_04135: branched-chain amino acid ABC transporter permease [K01997]
- KP001_05345: branched-chain amino acid ABC transporter permease [K01997]
- KP001_14910: branched-chain amino acid ABC transporter permease [K01997]
- KP001_04140: branched-chain amino acid ABC transporter permease [K01998]
- KP001_05350: branched-chain amino acid ABC transporter permease [K01998]
- KP001_14915: branched-chain amino acid ABC transporter permease [K01998]
- KP001_04145: ABC transporter ATP-binding protein [K01995]
- KP001_05355: ABC transporter ATP-binding protein [K01995]
- KP001_14920: ABC transporter ATP-binding protein [K01995]
- KP001_04150: ABC transporter ATP-binding protein [K01996]
- KP001_05360: ABC transporter ATP-binding protein [K01996]
- KP001_14925: ABC transporter ATP-binding protein [K01996]
- KP001_19185: zinc ABC transporter substrate-binding protein [K09815]
- KP001_19195: metal ABC transporter permease [K09816]
- KP001_19190: metal ABC transporter ATP-binding protein [K09817; EC 7.2.2.20]
- KP001_05140: energy-coupling factor ABC transporter permease [K02007]
- KP001_18035: energy-coupling factor ABC transporter permease [K02007]
- cbiQ (KP001_05145): cobalt ECF transporter T component CbiQ [K02008]
- cbiQ (KP001_18045): cobalt ECF transporter T component CbiQ [K02008]
- KP001_05150: energy-coupling factor ABC transporter ATP-binding protein [K02006]
- KP001_18050: ATP-binding cassette domain-containing protein [K02006]
- KP001_07390: ABC transporter permease [K09690]
- KP001_21525: ABC transporter ATP-binding protein [K09691; EC 7.5.2.14]
- KP001_21530: ABC transporter permease [K09692]
- KP001_16660: ABC transporter permease [K09694]
- KP001_20155: lipoprotein-releasing ABC transporter permease subunit [K09808]
- KP001_20160: ABC transporter ATP-binding protein [K09810; EC 7.6.2.-]
- lptF (KP001_19915): LPS export ABC transporter permease LptF [K07091]
- lptG (KP001_19910): LPS export ABC transporter permease LptG [K11720]
- lptB (KP001_20310): LPS export ABC transporter ATP-binding protein [K06861; EC 7.5.2.5]
- ftsX (KP001_00870): permease-like cell division protein FtsX [K09811]
- msbA (KP001_20195): lipid A export permease/ATP-binding protein MsbA [K11085; EC 7.5.2.6]
- KP001_16560: ABC transporter ATP-binding protein/permease [K18889]
- KP001_16555: ABC transporter ATP-binding protein/permease [K18890]
- KP001_00470: type I secretion system permease/ATPase [K12541]
- KP001_07090: MacB family efflux pump subunit [K05685; EC 7.6.2.-]
